A KEGG organism pathway
Organism: Sorex araneus (European shrew) (Eukaryotes > Animals > Mammals > Eulipotyphla)
Projected from a reference pathway through KEGG orthologs, so not all of it need apply to this organism.

[Reactions]
* OPC8-CoA => trans-2-Enoyl-OPC8-CoA. OPC8-CoA + FAD <=> trans-2-Enoyl-OPC8-CoA + FADH2 (R07888, EC 1.3.3.6). Catalysed by acyl-CoA oxidase: ACOX1 (101542693), ACOX3 (101556292).
* 3-Oxo-OPC8-CoA => OPC6-CoA. OPC6-CoA + Acetyl-CoA <=> CoA + 3-Oxo-OPC8-CoA (R07891, EC 2.3.1.16). Catalysed by acetyl-CoA acyltransferase 1: ACAA1 (101544188).
* OPC6-CoA => trans-2-Enoyl-OPC6-CoA. OPC6-CoA + FAD <=> trans-2-Enoyl-OPC6-CoA + FADH2 (R07892, EC 1.3.3.6). Catalysed by acyl-CoA oxidase: ACOX1, ACOX3.
* 3-Oxo-OPC6-CoA => OPC4-CoA. OPC4-CoA + Acetyl-CoA <=> CoA + 3-Oxo-OPC6-CoA (R07895, EC 2.3.1.16). Catalysed by acetyl-CoA acyltransferase 1: ACAA1.
* OPC4-CoA => trans-2-Enoyl-OPC4-CoA. OPC4-CoA + FAD <=> trans-2-Enoyl-OPC4-CoA + FADH2 (R07896, EC 1.3.3.6). Catalysed by acyl-CoA oxidase: ACOX1, ACOX3.
* 3-Oxo-OPC4-CoA => (+)-7-Isojasmonic acid CoA. (+)-7-Isojasmonic acid CoA + Acetyl-CoA <=> CoA + 3-Oxo-OPC4-CoA (R07899, EC 2.3.1.16). Catalysed by acetyl-CoA acyltransferase 1: ACAA1.
* (9Z,12Z,15Z)-Octadecatrienoic acid => Stearidonic acid. (9Z,12Z,15Z)-Octadecatrienoic acid + Reduced acceptor + Oxygen <=> Stearidonic acid + Acceptor + 2 H2O (R07861, EC 1.14.19.-). Catalysed by acyl-CoA 6-desaturase (Delta-6 desaturase): FADS2 (101540602).
* Phosphatidylcholine => (9Z,12Z,15Z)-Octadecatrienoic acid. Phosphatidylcholine + H2O <=> 1-Acyl-sn-glycero-3-phosphocholine + (9Z,12Z,15Z)-Octadecatrienoic acid (R07859, EC 3.1.1.4). Catalysed by secretory phospholipase A2: PLA2G3 (101538123), PLA2G10 (101540099), 101540453, PLA2G12A (101540487), 101540825, 101542848, PLA2G2E (101544936), PLA2G5 (101545468), PLA2G2D (101545998), PLA2G2F (101546266), PLA2G2C (101546530), 101558750, PLA2G12B (101559338); phospholipase B1, membrane-associated: 101544658, 101550276, 101550540, 101553468; cytosolic phospholipase A2: PLA2G4A (101543498), PLA2G4B (101555205), PLA2G4D (101555471), PLA2G4F (101555733), PLA2G4E (101557523); calcium-independent phospholipase A2: PLA2G6 (101557528); HRAS-like suppressor 3: 105943339, 105943340.
* Phosphatidylcholine => (9Z,12Z,15Z)-Octadecatrienoic acid. Phosphatidylcholine + H2O <=> 2-Acyl-sn-glycero-3-phosphocholine + (9Z,12Z,15Z)-Octadecatrienoic acid (R07860, EC 3.1.1.32). Catalysed by HRAS-like suppressor 3: 105943339, 105943340.

Name of this pathway: alpha-Linolenic acid metabolism - Sorex araneus (European shrew)
KEGG pathway sara00592
Class: Metabolism > Lipid metabolism
